L-homocysteine biosynthesis in Brevibacillus laterosporus

Class: Amino-acid biosynthesis. Proteins placed by automatic annotation (unreviewed entries).

Sub-pathway: L-homocysteine from S-adenosyl-L-homocysteine
Step 1 of 1: adenosylhomocysteinase (EC 3.13.2.1). Genes: ahcY (EEL30_24545, A0A502H709)
  S-adenosyl-L-homocysteine + H2O = L-homocysteine + adenosine [RHEA:21708]
